Biosynthesis of amino acids in Ogataea polymorpha
Subsystem of MERGEMODELS (hanpo-GEM), a genome-scale metabolic model of Ogataea polymorpha. It holds 131 reactions and 105 genes.

- D-erythrose 4-phosphate + H2O + phosphoenolpyruvate → 7-phospho-2-dehydro-3-deoxy-D-arabino-heptonic acid + phosphate in the mitochondrion. 2-deoxy-D-arabino-heptulosonate 7-phosphate synthetase (EC 2.5.1.54), encoded by Hanpo2_50451 or Hanpo2_82913 or Hanpo2_50451 or Hanpo2_82913. Included by getModelFromHomology
- H2O + oxaloacetate + propionyl-CoA → 2-methylcitrate + coenzyme A + H+ in the mitochondrion. 2-methylcitrate synthase (EC 2.3.3.1), encoded by Hanpo2_16058. Included by getModelFromHomology
- (2S)-2-isopropyl-3-oxosuccinate + H+ → 4-methyl-2-oxopentanoate + carbon dioxide in the mitochondrion. 2-oxo-4-methyl-3-carboxypentanoate decarboxylation (EC 2.6.1.42), encoded by Hanpo2_15169. Included by getModelFromHomology
- 2-oxoglutarate + L-leucine ⇌ 4-methyl-2-oxopentanoate + L-glutamate in the mitochondrion. leucine transaminase (EC 2.6.1.42), encoded by Hanpo2_15169. Included by getModelFromHomology
- 2-acetamido-5-oxopentanoate + L-glutamate → 2-oxoglutarate + N(2)-acetyl-L-ornithine in the mitochondrion. acteylornithine transaminase (EC 2.6.1.11), encoded by Hanpo2_97907. Included by getModelFromHomology
- 2-oxoglutarate + L-isoleucine ⇌ (S)-3-methyl-2-oxopentanoate + L-glutamate in the mitochondrion. isoleucine transaminase (EC 2.6.1.42), encoded by Hanpo2_15169. Included by getModelFromHomology
- L-glutamate + oxaloacetate → 2-oxoglutarate + L-aspartate in the mitochondrion. aspartate transaminase (EC 2.6.1.1), encoded by Hanpo2_15884 or Hanpo2_96725. Included by getModelFromHomology
- 2-oxoglutarate + L-alanine ⇌ L-glutamate + pyruvate in the mitochondrion. L-alanine transaminase (EC 2.6.1.2), encoded by Hanpo2_13274. Included by getModelFromHomology
- acetyl-CoA + L-glutamate ⇌ coenzyme A + H+ + N-acetyl-L-glutamate in the mitochondrion. N-acteylglutamate synthase (EC 2.3.1.1, 2.3.1.35), encoded by Hanpo2_93702. Included by getModelFromHomology
- ATP + N-acetyl-L-glutamate → ADP + N-acetyl-L-gamma-glutamyl phosphate in the mitochondrion. acetylglutamate kinase (EC 1.2.1.38, 2.7.2.8), encoded by Hanpo2_16445. Included by getModelFromHomology
- H+ + N-acetyl-L-gamma-glutamyl phosphate + NADPH → 2-acetamido-5-oxopentanoate + NADP(+) + phosphate in the mitochondrion. N-acetyl-g-glutamyl-phosphate reductase (EC 1.2.1.38, 2.7.2.8), encoded by Hanpo2_16445. Included by getModelFromHomology
- isocitrate + NADP(+) → 2-oxoglutarate + carbon dioxide + NADPH in the mitochondrion. isocitrate dehydrogenase (EC 1.1.1.42), encoded by Hanpo2_16487 or Hanpo2_75230. Included by getModelFromHomology
- 2-oxoglutarate + erythro-4-hydroxy-L-glutamic acid → 4-hydroxy-2-oxoglutarate + L-glutamate in the mitochondrion. L-erythro-4-hydroxyglutamate:2-oxoglutarate aminotransferase (EC 2.6.1.1), encoded by Hanpo2_15884 or Hanpo2_96725. Included by getModelFromHomology
- L-glutamate + N(2)-acetyl-L-ornithine → N-acetyl-L-glutamate + ornithine in the mitochondrion. ornithine transacetylase (EC 2.3.1.1, 2.3.1.35), encoded by Hanpo2_93702. Included by getModelFromHomology
- 2-oxoglutarate + L-valine ⇌ 3-methyl-2-oxobutanoate + L-glutamate in the mitochondrion. valine transaminase, mitochondiral (EC 2.6.1.42), encoded by Hanpo2_15169. Included by getModelFromHomology
- 3-methyl-2-oxobutanoate + acetyl-CoA + H2O → 2-isopropylmalate + coenzyme A + H+ in the mitochondrion. 2-isopropylmalate synthase (EC 2.3.3.13), encoded by Hanpo2_17174 or Hanpo2_95776. Included by getModelFromHomology
- 2-oxoglutarate + acetyl-CoA + H2O → coenzyme A + H+ + homocitrate in the mitochondrion. homocitrate synthase (EC 2.3.3.14), encoded by Hanpo2_17183 or Hanpo2_84565 or Hanpo2_17183 or Hanpo2_84565. Included by getModelFromHomology
- homocitrate ⇌ but-1-ene-1,2,4-tricarboxylic acid + H2O in the mitochondrion. 2-methylcitrate dehydratase (EC 4.2.1.36), encoded by Hanpo2_91171. Included by getModelFromHomology
- but-1-ene-1,2,4-tricarboxylic acid + H2O ⇌ homoisocitrate in the mitochondrion. homoacontinate hydratase (EC 4.2.1.36), encoded by Hanpo2_17490 or Hanpo2_86856 or Hanpo2_91171. Included by getModelFromHomology
- homoisocitrate + NAD → 2-oxoadipic acid + carbon dioxide + H+ + NADH in the mitochondrion. homoisocitrate dehydrogenase (EC 1.1.1.87), encoded by Hanpo2_17429 or Hanpo2_92893 or Hanpo2_95351. Included by getModelFromHomology
- 2-oxobutanoate + H+ + pyruvate → (S)-2-acetyl-2-hydroxybutanoate + carbon dioxide in the mitochondrion. 2-aceto-2-hydroxybutanoate synthase (EC 2.2.1.6), encoded by (Hanpo2_15610 and Hanpo2_15448) or Hanpo2_15448. Included by getModelFromHomology
- (S)-2-acetyl-2-hydroxybutanoate + H+ + NADPH → (2R,3R)-2,3-dihydroxy-3-methylpentanoate + NADP(+) in the mitochondrion. ketol-acid reductoisomerase (2-aceto-2-hydroxybutanoate) (EC 1.1.1.86), encoded by Hanpo2_44799. Included by getModelFromHomology
- (2R,3R)-2,3-dihydroxy-3-methylpentanoate → (S)-3-methyl-2-oxopentanoate + H2O in the mitochondrion. dihydroxy-acid dehydratase (2,3-dihydroxy-3-methylpentanoate) (EC 4.2.1.9), encoded by Hanpo2_103051. Included by getModelFromHomology
- H+ + 2 pyruvate → 2-acetyllactic acid + carbon dioxide in the mitochondrion. acetolactate synthase (EC 2.2.1.6), encoded by (Hanpo2_15610 and Hanpo2_15448) or Hanpo2_15448. Included by getModelFromHomology
- 2-acetyllactic acid + H+ + NADPH → (R)-2,3-dihydroxy-3-methylbutanoate + NADP(+) in the mitochondrion. acetohydroxy acid isomeroreductase (EC 1.1.1.86), encoded by Hanpo2_44799. Included by getModelFromHomology
- (R)-2,3-dihydroxy-3-methylbutanoate → 3-methyl-2-oxobutanoate + H2O in the mitochondrion. dihydroxy-acid dehydratase (2,3-dihydroxy-3-methylbutanoate) (EC 4.2.1.9), encoded by Hanpo2_103051. Included by getModelFromHomology
- (2R,3S)-3-isopropylmalate ⇌ 2-isopropylmaleic acid + H2O in the cytoplasm. 3-isopropylmalate dehydratase (EC 4.2.1.33), encoded by Hanpo2_81353. Included by getModelFromHomology
- 2-isopropylmaleic acid + H2O ⇌ 2-isopropylmalate in the cytoplasm. 2-isopropylmalate hydratase (EC 4.2.1.33), encoded by Hanpo2_81353. Included by getModelFromHomology
- (2R,3S)-3-isopropylmalate + NAD → (2S)-2-isopropyl-3-oxosuccinate + H+ + NADH in the cytoplasm. 3-isopropylmalate dehydrogenase (EC 1.1.1.85), encoded by Hanpo2_17429. Included by getModelFromHomology
- (2S)-2-isopropyl-3-oxosuccinate + H+ → 4-methyl-2-oxopentanoate + carbon dioxide in the cytoplasm. 2-oxo-4-methyl-3-carboxypentanoate decarboxylation (EC 2.6.1.42), encoded by Hanpo2_15169. Included by getModelFromHomology
- 2-oxoglutarate + L-leucine ⇌ 4-methyl-2-oxopentanoate + L-glutamate in the cytoplasm. leucine transaminase (EC 2.6.1.42), encoded by Hanpo2_15169. Included by getModelFromHomology
- 2-oxoadipic acid + L-glutamate ⇌ 2-oxoglutarate + L-2-aminoadipate in the cytoplasm. 2-aminoadipate transaminase (EC 2.6.1.39, 2.6.1.57, 2.6.1.7), encoded by Hanpo2_15646 or Hanpo2_81781 or Hanpo2_17449 or Hanpo2_98096 or Hanpo2_100208. Included by getModelFromHomology
- 2-oxoglutarate + L-aspartate ⇌ L-glutamate + oxaloacetate in the cytoplasm. aspartate transaminase (EC 2.6.1.1), encoded by Hanpo2_15884 or Hanpo2_96725. Included by getModelFromHomology
- ATP + L-glutamate → ADP + L-gamma-glutamyl phosphate in the cytoplasm. glutamate 5-kinase (EC 2.7.2.11), encoded by Hanpo2_44689. Included by getModelFromHomology
- H+ + L-gamma-glutamyl phosphate + NADPH → L-glutamic 5-semialdehyde + NADP(+) + phosphate in the cytoplasm. glutamate-5-semialdehyde dehydrogenase (EC 1.2.1.41), encoded by Hanpo2_16996. Included by getModelFromHomology
- isocitrate + NADP(+) ⇌ 2-oxoglutarate + carbon dioxide + NADPH in the cytoplasm. isocitrate dehydrogenase (NADP) (EC 1.1.1.42), encoded by Hanpo2_16487 or Hanpo2_75230. Included by getModelFromHomology
- 2-oxoglutarate + H+ + L-glutamine + NADH → 2 L-glutamate + NAD in the cytoplasm. glutamate synthase (NADH2) (EC 1.4.1.14), encoded by Hanpo2_16907. Included by getModelFromHomology
- ammonium + ATP + L-glutamate → ADP + H+ + L-glutamine + phosphate in the cytoplasm. glutamine synthetase (EC 6.3.1.2), encoded by Hanpo2_15336. Included by getModelFromHomology
- chorismate + L-glutamine → anthranilate + H+ + L-glutamate + pyruvate in the cytoplasm. anthranilate synthase (EC 4.1.3.27), encoded by Hanpo2_17033 and Hanpo2_16316. Included by getModelFromHomology
- anthranilate + PRPP → diphosphate + N-(5-phospho-beta-D-ribosyl)anthranilate in the cytoplasm. anthranilate phosphoribosyltransferase (EC 2.4.2.18), encoded by Hanpo2_77840. Included by getModelFromHomology
- N-(5-phospho-beta-D-ribosyl)anthranilate → 1-(2-carboxyphenylamino)-1-deoxy-D-ribulose 5-phosphate in the cytoplasm. phosphoribosylanthranilate isomerase (EC 5.3.1.24), encoded by Hanpo2_81232. Included by getModelFromHomology
- 1-(2-carboxyphenylamino)-1-deoxy-D-ribulose 5-phosphate + H+ → 1-C-(indol-3-yl)glycerol 3-phosphate + carbon dioxide + H2O in the cytoplasm. indole-3-glycerol-phosphate synthase (EC 4.1.1.48, 4.1.3.27), encoded by Hanpo2_16316. Included by getModelFromHomology
- 1-C-(indol-3-yl)glycerol 3-phosphate + L-serine → glyceraldehyde 3-phosphate + H2O + L-tryptophan in the cytoplasm. tryptophan synthase (indoleglycerol phosphate) (EC 4.2.1.20), encoded by Hanpo2_17363. Included by getModelFromHomology
- D-fructose 1,6-bisphosphate ⇌ dihydroxyacetone phosphate + glyceraldehyde 3-phosphate in the cytoplasm. fructose-bisphosphate aldolase (EC 4.1.2.13), encoded by Hanpo2_100096. Included by getModelFromHomology
- D-fructose 1-phosphate ⇌ D-glyceraldehyde + dihydroxyacetone phosphate in the cytoplasm. D-fructose 1-phosphate D-glyceraldehyde-3-phosphate-lyase (EC 4.1.2.13), encoded by Hanpo2_100096. Included by getModelFromHomology
- sedoheptulose 1,7-bisphosphate ⇌ D-erythrose 4-phosphate + dihydroxyacetone phosphate in the cytoplasm. sedoheptulose 1,7-bisphosphate D-glyceraldehyde-3-phosphate-lyase (EC 4.1.2.13), encoded by Hanpo2_100096. Included by getModelFromHomology
- D-erythrose 4-phosphate + H2O + phosphoenolpyruvate → 7-phospho-2-dehydro-3-deoxy-D-arabino-heptonic acid + phosphate in the cytoplasm. 3-deoxy-D-arabino-heptulosonate 7-phosphate synthetase (EC 2.5.1.54), encoded by Hanpo2_50451 or Hanpo2_82913 or Hanpo2_50451 or Hanpo2_82913. Included by getModelFromHomology
- 7-phospho-2-dehydro-3-deoxy-D-arabino-heptonic acid → 3-dehydroquinate + phosphate in the cytoplasm. 3-dehydroquinate synthase (EC 1.1.1.25, 2.5.1.19, 2.7.1.71, 4.2.1.10, 4.2.3.4), encoded by Hanpo2_15984. Included by getModelFromHomology
- 3-dehydroquinate → 3-dehydroshikimate + H2O in the cytoplasm. 3-dehydroquinate dehydratase (EC 1.1.1.25, 2.5.1.19, 2.7.1.71, 4.2.1.10, 4.2.3.4), encoded by Hanpo2_15984. Included by getModelFromHomology
- 3-dehydroshikimate + H+ + NADPH → NADP(+) + shikimate in the cytoplasm. shikimate dehydrogenase (EC 1.1.1.25, 2.5.1.19, 2.7.1.71, 4.2.1.10, 4.2.3.4), encoded by Hanpo2_15984. Included by getModelFromHomology
- ATP + shikimate → 3-phosphoshikimic acid + ADP + H+ in the cytoplasm. shikimate kinase (EC 1.1.1.25, 2.5.1.19, 2.7.1.71, 4.2.1.10, 4.2.3.4), encoded by Hanpo2_15984. Included by getModelFromHomology
- 3-phosphoshikimic acid + phosphoenolpyruvate → 5-O-(1-carboxyvinyl)-3-phosphoshikimic acid + phosphate in the cytoplasm. 3-phosphoshikimate 1-carboxyvinyltransferase (EC 1.1.1.25, 2.5.1.19, 2.7.1.71, 4.2.1.10, 4.2.3.4), encoded by Hanpo2_15984. Included by getModelFromHomology
- 5-O-(1-carboxyvinyl)-3-phosphoshikimic acid → chorismate + phosphate in the cytoplasm. chorismate synthase (EC 4.2.3.5), encoded by Hanpo2_48315. Included by getModelFromHomology
- chorismate → prephenate in the cytoplasm. chorismate mutase (EC 5.4.99.5), encoded by Hanpo2_16504. Included by getModelFromHomology
- glyceraldehyde 3-phosphate + sedoheptulose 7-phosphate ⇌ D-erythrose 4-phosphate + D-fructose 6-phosphate in the cytoplasm. transaldolase (EC 2.2.1.2), encoded by Hanpo2_17502 or Hanpo2_17504 or Hanpo2_17502 or Hanpo2_17504. Included by getModelFromHomology
- D-erythrose 4-phosphate + D-xylulose 5-phosphate ⇌ D-fructose 6-phosphate + glyceraldehyde 3-phosphate in the cytoplasm. transketolase 2 (EC 2.2.1.1), encoded by Hanpo2_103232 or Hanpo2_16032 or Hanpo2_95557 or Hanpo2_103232 or Hanpo2_16032 or Hanpo2_95557. Included by getModelFromHomology
- ATP + D-fructose 6-phosphate → ADP + D-fructose 1,6-bisphosphate + H+ in the cytoplasm. phosphofructokinase (EC 2.7.1.11), encoded by Hanpo2_15722 or Hanpo2_16992 or Hanpo2_15722 or (Hanpo2_16992 and Hanpo2_15722) or Hanpo2_16992. Included by getModelFromHomology
- glyceraldehyde 3-phosphate + NAD + phosphate ⇌ 1,3-bisphospho-D-glycerate + H+ + NADH in the cytoplasm. glyceraldehyde-3-phosphate dehydrogenase (EC 1.2.1.12), encoded by Hanpo2_89929 or Hanpo2_89929 or Hanpo2_89929. Included by getModelFromHomology
- 1,3-bisphospho-D-glycerate ⇌ 2,3-bisphospho-D-glyceric acid + H+ in the cytoplasm. diphosphoglyceromutase (EC 5.4.2.11), encoded by Hanpo2_11645 or Hanpo2_82924. Included by getModelFromHomology
- 1,3-bisphospho-D-glycerate + ADP ⇌ 3-phosphonato-D-glycerate(3-) + ATP in the cytoplasm. phosphoglycerate kinase (EC 2.7.2.3), encoded by Hanpo2_102344. Included by getModelFromHomology
- 3-phosphonato-D-glycerate(3-) + NAD → 3-phospho-hydroxypyruvate + H+ + NADH in the cytoplasm. phosphoglycerate dehydrogenase (EC 1.1.1.399, 1.1.1.95), encoded by Hanpo2_17060 or Hanpo2_17060. Included by getModelFromHomology
- 3-phospho-hydroxypyruvate + L-glutamate → 2-oxoglutarate + 3-phospho-serine in the cytoplasm. phosphoserine transaminase (EC 2.6.1.52), encoded by Hanpo2_87507. Included by getModelFromHomology
- 2-oxoglutarate + L-isoleucine ⇌ (S)-3-methyl-2-oxopentanoate + L-glutamate in the cytoplasm. isoleucine transaminase (EC 2.6.1.42), encoded by Hanpo2_15169. Included by getModelFromHomology
- 3-(imidazol-4-yl)-2-oxopropyl dihydrogen phosphate + L-glutamate → 2-oxoglutarate + L-histidinol phosphate in the cytoplasm. histidinol-phosphate transaminase (EC 2.6.1.9), encoded by Hanpo2_102119. Included by getModelFromHomology
- 2-oxoglutarate + erythro-4-hydroxy-L-glutamic acid → 4-hydroxy-2-oxoglutarate + L-glutamate in the cytoplasm. L-erythro-4-hydroxyglutamate:2-oxoglutarate aminotransferase (EC 2.6.1.1), encoded by Hanpo2_15884 or Hanpo2_96725. Included by getModelFromHomology
- 2-oxoglutarate + L-phenylalanine ⇌ keto-phenylpyruvate + L-glutamate in the cytoplasm. phenylalanine transaminase (EC 2.6.1.39, 2.6.1.57), encoded by Hanpo2_17449 or Hanpo2_98096. Included by getModelFromHomology
- H+ + L-allysine + L-glutamate + NADPH → H2O + L-saccharopine + NADP(+) in the cytoplasm. saccharopine dehydrogenase (NADP, L-glutamate forming) (EC 1.5.1.10), encoded by Hanpo2_77849. Included by getModelFromHomology
- H2O + L-saccharopine + NAD → 2-oxoglutarate + H+ + L-lysine + NADH in the cytoplasm. saccharopine dehydrogenase (NAD, L-lysine forming) (EC 1.5.1.7), encoded by Hanpo2_103592. Included by getModelFromHomology
- 2-oxoglutarate + L-tryptophan → indole-3-pyruvate + L-glutamate in the cytoplasm. tryptophan transaminase (EC 2.6.1.39, 2.6.1.57), encoded by Hanpo2_17449 or Hanpo2_98096. Included by getModelFromHomology
- 3-(4-hydroxyphenyl)pyruvate + L-glutamate ⇌ 2-oxoglutarate + L-tyrosine in the cytoplasm. tyrosine transaminase (EC 2.6.1.39, 2.6.1.57), encoded by Hanpo2_17449 or Hanpo2_98096. Included by getModelFromHomology
- 2-oxoglutarate + L-valine ⇌ 3-methyl-2-oxobutanoate + L-glutamate in the cytoplasm. valine transaminase (EC 2.6.1.42), encoded by Hanpo2_15169. Included by getModelFromHomology
- 3-methyl-2-oxobutanoate + acetyl-CoA + H2O → 2-isopropylmalate + coenzyme A + H+ in the cytoplasm. 2-isopropylmalate synthase (EC 2.3.3.13), encoded by Hanpo2_17174 or Hanpo2_95776 or Hanpo2_17174 or Hanpo2_95776. Included by getModelFromHomology
- H2O + L-histidinol phosphate → L-histidinol + phosphate in the cytoplasm. histidinol-phosphatase (EC 3.1.3.15), encoded by Hanpo2_75409. Included by getModelFromHomology
- H2O + L-histidinol + 2 NAD → 3 H+ + L-histidine + 2 NADH in the cytoplasm. histidinol dehydrogenase (EC 1.1.1.23, 3.5.4.19, 3.6.1.31), encoded by Hanpo2_85162. Included by getModelFromHomology
- 3-phospho-serine + H2O → L-serine + phosphate in the cytoplasm. phosphoserine phosphatase (L-serine) (EC 3.1.3.3), encoded by Hanpo2_15453. Included by getModelFromHomology
- L-homocysteine + L-serine → H2O + L-cystathionine in the cytoplasm. cystathionine beta-synthase (EC 4.2.1.22), encoded by Hanpo2_103496 or Hanpo2_23954. Included by getModelFromHomology
- H2O + L-cystathionine → ammonium + L-homocysteine + pyruvate in the cytoplasm. cystathionine b-lyase (EC 4.4.1.8), encoded by Hanpo2_47169. Included by getModelFromHomology
- 5-methyltetrahydropteroyltri-L-glutamic acid + L-homocysteine → L-methionine + tetrahydropteroyltri-L-glutamic acid in the cytoplasm. 5-methyltetrahydropteroyltriglutamate-homocysteine S-methyltransferase (EC 2.1.1.14), encoded by Hanpo2_17032. Included by getModelFromHomology
- ATP + H2O + L-methionine → diphosphate + phosphate + S-adenosyl-L-methionine in the cytoplasm. methionine adenosyltransferase (EC 2.5.1.6), encoded by Hanpo2_9131 or Hanpo2_9131. Included by getModelFromHomology
- 5-methyltetrahydrofolate + L-homocysteine → H+ + L-methionine + THF in the cytoplasm. methionine synthase (EC 2.1.1.14), encoded by Hanpo2_17032. Included by getModelFromHomology
- L-serine + THF ⇌ 5,10-methylenetetrahydrofolate + H2O + L-glycine in the cytoplasm. glycine hydroxymethyltransferase (EC 2.1.2.1), encoded by Hanpo2_16103 or Hanpo2_24994. Included by getModelFromHomology
- ATP + bicarbonate + pyruvate → ADP + H+ + oxaloacetate + phosphate in the cytoplasm. pyruvate carboxylase (EC 6.4.1.1), encoded by Hanpo2_87688 or Hanpo2_93142 or Hanpo2_98553 or Hanpo2_87688 or Hanpo2_93142 or Hanpo2_98553. Included by getModelFromHomology
- H2O + L-cystathionine → 2-oxobutanoate + ammonium + L-cysteine in the cytoplasm. cystathionine g-lyase (EC 4.4.1.1), encoded by Hanpo2_47169. Included by getModelFromHomology
- L-cysteine + O-acetyl-L-homoserine → acetate + H+ + L-cystathionine in the cytoplasm. cystathionine gamma-synthase (EC 2.5.1.48), encoded by Hanpo2_15783. Included by getModelFromHomology
- L-cysteine + O-succinyl-L-homoserine ⇌ H+ + L-cystathionine + succinate in the cytoplasm. O-succinylhomoserine lyase (L-cysteine) (EC 4.4.1.1), encoded by Hanpo2_15783 or Hanpo2_15783 or Hanpo2_47169. Included by getModelFromHomology
- 3-phosphonato-D-glycerate(3-) ⇌ 2-phospho-D-glyceric acid in the cytoplasm. phosphoglycerate mutase (EC 5.4.2.11), encoded by Hanpo2_15189 or Hanpo2_11645 or Hanpo2_82924. Included by getModelFromHomology
- 2-phospho-D-glyceric acid ⇌ H2O + phosphoenolpyruvate in the cytoplasm. enolase (EC 4.2.1.11), encoded by Hanpo2_25347 or Hanpo2_25347 or Hanpo2_25347 or Hanpo2_25347 or Hanpo2_25347. Included by getModelFromHomology
- ADP + H+ + phosphoenolpyruvate → ATP + pyruvate in the cytoplasm. pyruvate kinase (EC 2.7.1.40), encoded by Hanpo2_15725 or Hanpo2_15725. Included by getModelFromHomology
- D-xylulose 5-phosphate + ribose-5-phosphate ⇌ glyceraldehyde 3-phosphate + sedoheptulose 7-phosphate in the cytoplasm. transketolase 1 (EC 2.2.1.1), encoded by Hanpo2_103232 or Hanpo2_16032 or Hanpo2_95557 or Hanpo2_103232 or Hanpo2_16032 or Hanpo2_95557. Included by getModelFromHomology
- dihydroxyacetone phosphate ⇌ glyceraldehyde 3-phosphate in the cytoplasm. triose-phosphate isomerase (EC 5.3.1.1), encoded by Hanpo2_44849. Included by getModelFromHomology
- ATP + sedoheptulose 7-phosphate → ADP + H+ + sedoheptulose 1,7-bisphosphate in the cytoplasm. phosphofructokinase (s7p) (EC 2.7.1.11), encoded by Hanpo2_15722 or Hanpo2_16992 or Hanpo2_15722 or (Hanpo2_16992 and Hanpo2_15722) or Hanpo2_16992. Included by getModelFromHomology
- sedoheptulose 1,7-bisphosphate → phosphate + sedoheptulose 7-phosphate in the cytoplasm. sedoheptulose bisphosphatase (EC 3.1.3.37), encoded by Hanpo2_98346. Included by getModelFromHomology
- 5-[(5-phospho-1-deoxy-D-ribulos-1-ylamino)methylideneamino]-1-(5-phospho-D-ribosyl)imidazole-4-carboxamide + L-glutamine → AICAR + D-erythro-1-(imidazol-4-yl)glycerol 3-phosphate + H+ + L-glutamate in the cytoplasm. Imidazole-glycerol-3-phosphate synthase (EC 2.4.2.-, 4.1.3.-), encoded by Hanpo2_94646. Included by getModelFromHomology
- D-erythro-1-(imidazol-4-yl)glycerol 3-phosphate → 3-(imidazol-4-yl)-2-oxopropyl dihydrogen phosphate + H2O in the cytoplasm. imidazoleglycerol-phosphate dehydratase (EC 4.2.1.19), encoded by Hanpo2_5846. Included by getModelFromHomology
- 4-(phosphonooxy)-L-threonine + H2O → 4-hydroxy-L-threonine + phosphate in the cytoplasm. 4-hydroxy-L-threonine synthase (EC 4.2.3.1), encoded by Hanpo2_15166. Included by getModelFromHomology
- ATP + L-aspartate → 4-phospho-L-aspartate + ADP in the cytoplasm. aspartate kinase (EC 2.7.2.4), encoded by Hanpo2_76258. Included by getModelFromHomology
- 4-phospho-L-aspartate + H+ + NADPH → L-aspartate 4-semialdehyde + NADP(+) + phosphate in the cytoplasm. aspartate-semialdehyde dehydrogenase (EC 1.2.1.11), encoded by Hanpo2_17263. Included by getModelFromHomology
- H+ + L-aspartate 4-semialdehyde + NADH → L-homoserine + NAD in the cytoplasm. homoserine dehydrogenase (NADH) (EC 1.1.1.3), encoded by Hanpo2_15378. Included by getModelFromHomology
- ATP + L-homoserine → ADP + H+ + O-phospho-L-homoserine in the cytoplasm. homoserine kinase (EC 2.7.1.39), encoded by Hanpo2_74411. Included by getModelFromHomology
- H2O + O-phospho-L-homoserine → L-threonine + phosphate in the cytoplasm. threonine synthase (EC 4.2.3.1), encoded by Hanpo2_15166. Included by getModelFromHomology
- L-threonine → acetaldehyde + L-glycine in the cytoplasm. threonine aldolase (EC 4.1.2.48), encoded by Hanpo2_16983 or Hanpo2_45989. Included by getModelFromHomology
- H+ + L-aspartate 4-semialdehyde + NADPH → L-homoserine + NADP(+) in the cytoplasm. homoserine dehydrogenase (NADP) (EC 1.1.1.3), encoded by Hanpo2_15378. Included by getModelFromHomology
- acetyl-CoA + H2O + oxaloacetate → citrate + coenzyme A + H+ in the mitochondrion. citrate synthase (EC 2.3.3.1), encoded by Hanpo2_16058 or Hanpo2_16058. Included by getModelFromHomology
- citrate ⇌ cis-aconitate + H2O in the mitochondrion. citrate to cis-aconitate(3-) (EC 4.2.1.3), encoded by Hanpo2_17490 or Hanpo2_86856. Included by getModelFromHomology
- cis-aconitate + H2O ⇌ isocitrate in the mitochondrion. cis-aconitate(3-) to isocitrate (EC 4.2.1.3), encoded by Hanpo2_17490 or Hanpo2_86856. Included by getModelFromHomology
- isocitrate + NAD → 2-oxoglutarate + carbon dioxide + NADH in the mitochondrion. isocitrate dehydrogenase (NAD+) (EC 1.1.1.41), encoded by Hanpo2_48849 or (Hanpo2_92893 and Hanpo2_48849) or Hanpo2_92893 or Hanpo2_95351. Included by getModelFromHomology
- citrate ⇌ cis-aconitate + H2O in the cytoplasm. citrate to cis-aconitate(3-), cytoplasmic (EC 4.2.1.3), encoded by Hanpo2_17490 or Hanpo2_86856. Included by getModelFromHomology
- cis-aconitate + H2O ⇌ isocitrate in the cytoplasm. cis-aconitate(3-) to isocitrate (EC 4.2.1.3), encoded by Hanpo2_17490 or Hanpo2_86856. Included by getModelFromHomology
- L-serine + THF ⇌ 5,10-methylenetetrahydrofolate + H2O + L-glycine in the mitochondrion. glycine hydroxymethyltransferase (EC 2.1.2.1), encoded by Hanpo2_16103 or Hanpo2_24994. Included by getModelFromHomology
- 2-oxoglutarate + acetyl-CoA + H2O → coenzyme A + H+ + homocitrate in the nucleus. homocitrate synthase (EC 2.3.3.14), encoded by Hanpo2_17183 or Hanpo2_84565 or Hanpo2_17183 or Hanpo2_84565. Included by getModelFromHomology
- isocitrate + NADP(+) → 2-oxoglutarate + carbon dioxide + NADPH in the peroxisome. isocitrate dehydrogenase (NADP+), peroxisomal (EC 1.1.1.42), encoded by Hanpo2_16487 or Hanpo2_75230. Included by getModelFromHomology
- 2-oxoglutarate + L-aspartate ⇌ L-glutamate + oxaloacetate in the peroxisome. aspartate transaminase (EC 2.6.1.1), encoded by Hanpo2_15884 or Hanpo2_96725. Included by getModelFromHomology
- 3-(4-hydroxyphenyl)pyruvate + L-glutamate → 2-oxoglutarate + L-tyrosine in the peroxisome. tyrosine transaminase (EC 2.6.1.1), encoded by Hanpo2_15884 or Hanpo2_96725. Included by getModelFromHomology
- 2-oxoglutarate + erythro-4-hydroxy-L-glutamic acid → 4-hydroxy-2-oxoglutarate + L-glutamate in the peroxisome. L-erythro-4-hydroxyglutamate:2-oxoglutarate aminotransferase (EC 2.6.1.1), encoded by Hanpo2_15884 or Hanpo2_96725. Included by getModelFromHomology
- acetyl-CoA + H2O + oxaloacetate → citrate + coenzyme A + H+ in the peroxisome. citrate synthase, peroxisomal (EC 2.3.3.16), encoded by Hanpo2_16058. Included by getModelFromHomology
- L-allothreonine → acetaldehyde + L-glycine in the cytoplasm. L-allo-threonine aldolase (EC 4.1.2.48), encoded by Hanpo2_16983 or Hanpo2_45989. Included by getModelFromHomology
- 1-pyrroline-3-hydroxy-5-carboxylic acid + 2 H+ + NADPH → L-proline + NADP(+) in the cytoplasm. L-hydroxyproline reductase (NADP) (EC 1.5.1.2), encoded by Hanpo2_15878. Included by getModelFromHomology
- L-threonine → 2-oxobutanoate + ammonium in the mitochondrion. L-threonine deaminase (EC 4.3.1.19), encoded by Hanpo2_15860. Included by getModelFromHomology
- 1-pyrroline-5-carboxylate + 2 H+ + NADPH → L-proline + NADP(+) in the cytoplasm. pyrroline-5-carboxylate reductase (EC 1.5.1.2), encoded by Hanpo2_15878. Included by getModelFromHomology
- D-ribulose 5-phosphate ⇌ ribose-5-phosphate in the cytoplasm. ribose-5-phosphate isomerase (EC 5.3.1.6), encoded by Hanpo2_15401 or Hanpo2_6412. Included by getModelFromHomology
- ATP + ribose-5-phosphate → AMP + H+ + PRPP in the cytoplasm. phosphoribosylpyrophosphate synthetase (EC 2.7.6.1), encoded by Hanpo2_101532 or Hanpo2_81312 or Hanpo2_82340 or (Hanpo2_91557 and Hanpo2_101532) or Hanpo2_81312 or Hanpo2_82340 or Hanpo2_91557 or Hanpo2_101532 or Hanpo2_81312 or Hanpo2_82340 or (Hanpo2_91557 and Hanpo2_101532) or Hanpo2_81312 or Hanpo2_82340 or Hanpo2_91557 or Hanpo2_101532 or Hanpo2_81312 or Hanpo2_82340 or (Hanpo2_91557 and Hanpo2_101532) or Hanpo2_81312 or Hanpo2_82340 or Hanpo2_91557 or Hanpo2_101532 or Hanpo2_81312 or Hanpo2_82340 or (Hanpo2_91557 and Hanpo2_101532) or Hanpo2_91557 or Hanpo2_101532 or Hanpo2_81312 or Hanpo2_82340 or (Hanpo2_91557 and Hanpo2_101532) or Hanpo2_91557. Included by getModelFromHomology
- ATP + PRPP → 5-phosphoribosyl-ATP + diphosphate in the cytoplasm. ATP phosphoribosyltransferase (EC 2.4.2.17), encoded by Hanpo2_84904. Included by getModelFromHomology
- 5-phosphoribosyl-ATP + H2O → 1-(5-phosphoribosyl)-5'-AMP + diphosphate + H+ in the cytoplasm. phosphoribosyl-ATP pyrophosphatase (EC 1.1.1.23, 3.5.4.19, 3.6.1.31), encoded by Hanpo2_85162. Included by getModelFromHomology
- 1-(5-phosphoribosyl)-5'-AMP + H2O → 1-(5-phospho-D-ribosyl)-5-[(5-phospho-D-ribosylamino)methylideneamino]imidazole-4-carboxamide in the cytoplasm. phosphoribosyl-AMP cyclohydrolase (EC 1.1.1.23, 3.5.4.19, 3.6.1.31), encoded by Hanpo2_85162. Included by getModelFromHomology
- 1-(5-phospho-D-ribosyl)-5-[(5-phospho-D-ribosylamino)methylideneamino]imidazole-4-carboxamide → 5-[(5-phospho-1-deoxy-D-ribulos-1-ylamino)methylideneamino]-1-(5-phospho-D-ribosyl)imidazole-4-carboxamide in the cytoplasm. 1-(5-phosphoribosyl)-5-[(5-phosphoribosylamino)methylideneamino)imidazole-4-carboxamide isomerase (EC 5.3.1.16), encoded by Hanpo2_76992. Included by getModelFromHomology
- D-ribulose 5-phosphate ⇌ D-xylulose 5-phosphate in the cytoplasm. ribulose 5-phosphate 3-epimerase (EC 5.1.3.1), encoded by Hanpo2_48948. Included by getModelFromHomology
- raffinose → D-fructose + melibiose in the extracellular. raffinose invertase (EC 5.3.1.16), encoded by Hanpo2_76992. Included by getModelFromHomology
- H2O + L-arginine → ornithine + urea in the cytoplasm. arginase (EC 3.5.3.1), encoded by Hanpo2_16799. Included by getModelFromHomology
- carbamoyl phosphate + ornithine → H+ + L-citrulline + phosphate in the cytoplasm. ornithine carbamoyltransferase (EC 2.1.3.3), encoded by Hanpo2_17255. Included by getModelFromHomology
- ATP + L-aspartate + L-citrulline ⇌ (N(omega)-L-arginino)succinic acid + AMP + diphosphate + H+ in the cytoplasm. argininosuccinate synthase (EC 6.3.4.5), encoded by Hanpo2_16610. Included by getModelFromHomology
- (N(omega)-L-arginino)succinic acid ⇌ fumarate + L-arginine in the cytoplasm. argininosuccinate lyase (EC 4.3.2.1), encoded by Hanpo2_83337. Included by getModelFromHomology

Genes: Hanpo2_76992, Hanpo2_15610, Hanpo2_15448, Hanpo2_15646, Hanpo2_81781, Hanpo2_17449, Hanpo2_98096, Hanpo2_100208, Hanpo2_50451, Hanpo2_82913, Hanpo2_81353, Hanpo2_17174, Hanpo2_95776, Hanpo2_91171, Hanpo2_16058, Hanpo2_15169, Hanpo2_15984, Hanpo2_17429, Hanpo2_15166, Hanpo2_17032, Hanpo2_44799, Hanpo2_16445, Hanpo2_97907, Hanpo2_77840, Hanpo2_17033, Hanpo2_16316, Hanpo2_16799, Hanpo2_83337, Hanpo2_16610, Hanpo2_76258, Hanpo2_15884, Hanpo2_96725, Hanpo2_17263, Hanpo2_84904, Hanpo2_16504, Hanpo2_48315, Hanpo2_17490, Hanpo2_86856, Hanpo2_47169, Hanpo2_103496, Hanpo2_23954, Hanpo2_15783, Hanpo2_100096, Hanpo2_103051, Hanpo2_11645, Hanpo2_82924, Hanpo2_25347, Hanpo2_44689, Hanpo2_16907, Hanpo2_16996, Hanpo2_15336, Hanpo2_89929, Hanpo2_16103, Hanpo2_24994, Hanpo2_85162, Hanpo2_75409, Hanpo2_102119, Hanpo2_17183, Hanpo2_84565, Hanpo2_92893, Hanpo2_95351, Hanpo2_15378, Hanpo2_74411, Hanpo2_94646, Hanpo2_5846, Hanpo2_48849, Hanpo2_16487, Hanpo2_75230, Hanpo2_13274, Hanpo2_16983, Hanpo2_45989, Hanpo2_15878, Hanpo2_15860, Hanpo2_9131, Hanpo2_93702, Hanpo2_17255, Hanpo2_15722, Hanpo2_16992, Hanpo2_17060, Hanpo2_102344, Hanpo2_15189, Hanpo2_81232, Hanpo2_101532, Hanpo2_81312, Hanpo2_82340, Hanpo2_91557, Hanpo2_15453, Hanpo2_87507, Hanpo2_87688, Hanpo2_93142, Hanpo2_98553, Hanpo2_15725, Hanpo2_15401, Hanpo2_6412, Hanpo2_48948, Hanpo2_103592, Hanpo2_77849, Hanpo2_17502, Hanpo2_17504, Hanpo2_103232, Hanpo2_16032, Hanpo2_95557, Hanpo2_44849, Hanpo2_17363, Hanpo2_98346